Organism: Fusobacterium hominis. Proteins placed by automatic annotation (unreviewed entries).

Sub-pathway: 7,8-dihydroneopterin triphosphate from GTP
Step 1 of 1: GTP cyclohydrolase I (EC 3.5.4.16). Genes: folE (H9Q81_05455, A0A7G9GUF5), folE (H9Q81_09635, A0A7G9GZN1)
  GTP + H2O = 7,8-dihydroneopterin 3'-triphosphate + formate + H(+) [RHEA:17473]

Pathway: 7,8-dihydroneopterin triphosphate biosynthesis (cofactor biosynthesis) in Fusobacterium hominis.
